# Hepatitis B - Mus caroli (Ryukyu mouse)
KEGG pathway mcal05161
Organism: Mus caroli (Ryukyu mouse) (Eukaryotes > Animals > Mammals > Rodents)
Projected from a reference pathway through KEGG orthologs, so not all of it need apply to this organism.
Class: Human Diseases > Infectious disease: viral

Hepatitis B virus (HBV) is an enveloped virus and contains a partially double-stranded relaxed circular DNA (RC-DNA) genome. After entry into hepatocytes, HBV RC-DNA is transported to the nucleus and converted into a covalently closed circular molecule cccDNA. The cccDNA is the template for transcription of all viral RNAs including the pregenomic RNA (pgRNA), encoding for 7 viral proteins: large, middle, and small envelope proteins (LHBs, MHBs, and SHBs) that form the surface antigen (HBsAg), the core antigen (HBcAg), the e antigen (HBeAg), the HBV polymerase, and the regulatory protein X (HBx). The pgRNA interacts with the viral polymerase protein to initiate the encapsidation into the core particles. Through endoplasmic reticulum, the core particles finish assembling with the envelope proteins and are released. HBV infection leads to a wide spectrum of liver diseases raging from chronic hepatitis, cirrhosis to hepatocellular carcinoma. The mechanism of liver injury is still not clear. However, HBV proteins target host proteins, involved in a variety of functions, thus regulating transcription, cellular signaling cascades, proliferation, differentiation, and apoptosis.

Interactions and regulation (reference wiring, genes placed by orthology)
* Tgfb1/Tgfb2/Tgfb3 activates the complex of Tgfbr1 + Tgfbr2.
* Tgfbr1 activates Smad3 by phosphorylation.
* Smad3 changes state to Smad3.
* Smad3 induces expression of Cdkn1a.
* Mapk10/Mapk9/Mapk8 activates Smad3 by phosphorylation.
* Smad3 induces expression of Myc.
* Egr2/Egr3 induces expression of Faslg.
* Egr2/Egr3 binds Ep300/Crebbp.
* Nfkb1 inhibits Nfkb1/Rela.
* Nfkb1/Rela induces expression of Mmp9 and Bcl2.
* Nfkb1/Rela dissociates from Nfkbia.
* Faslg activates Fas.
* Fas activates Fadd.
* Fadd activates Casp8.
* Casp8 activates Casp3.
* Pik3ca group (Pik3ca, Pik3cd, Pik3cb, Pik3r3, Pik3r2, Pik3r1) indirectly activates Akt3/Akt2/Akt1 by phosphorylation.
* Akt3/Akt2/Akt1 activates Chuk/Ikbkb/Ikbkg by phosphorylation.
* Akt3/Akt2/Akt1 inhibits Bad by phosphorylation.
* Chuk/Ikbkb/Ikbkg activates Nfkbia.
* 110302047 [CASP12] activates Casp3.
* Tp53 induces expression of Bax, Fas and Cdkn1a.
* Cdkn1a inhibits the complex of Ccne2/Ccne1 + Cdk2 and the complex of Cdk2 + Ccna2/Ccna1.
* The complex of Ccne2/Ccne1 + Cdk2 activates Rb1.
* Rb1 dissociates from E2f1/E2f2/E2f3.
* Bcl2 inhibits Bax.
* Apaf1 activates Casp9.
* Apaf1 binds Cycs/110303728 [CYC]/110309371 [CYC].
* Casp9 activates Casp3.
* Birc5 inhibits Casp9 and Casp3.
* Atp6ap1 binds Prkca/Prkcb/Prkcg.
* Ccne2/Ccne1 dissociates from Rb1.
* Jak1 group (Jak1, Jak2, Jak3, Tyk2) activates Stat1 group (Stat1, Stat2, Stat4, Stat5b, Stat6, 110304461 [STAT5A]) and Stat3 by phosphorylation.
* Mapk10/Mapk9/Mapk8 activates Jun and Smad4.
* Nfatc1 group (Nfatc1, Nfatc2, Nfatc3, Nfatc4) induces expression of Tnf.
* Calcium cation activates Ptk2b.
* Ptk2b activates Src.
* Src activates Grb2.
* Grb2 activates Sos2/Sos1.
* Sos2/Sos1 activates Hras/Kras/Nras.
* Hras/Kras/Nras activates Araf/Braf/Raf1 and Map3k1.
* Araf/Braf/Raf1 activates Map2k1/Map2k2 by phosphorylation.
* Map2k1/Map2k2 activates Mapk3/Mapk1 by phosphorylation.
* Mapk3/Mapk1 indirectly activates Creb1 group (Creb1, Creb3l1, Creb3l4, Creb3, Creb3l2, Creb3l3, Atf2, Atf4, Creb5, Atf6b) by phosphorylation.
* Prkca/Prkcb/Prkcg activates Araf/Braf/Raf1.
* Nfkbia dissociates from Nfkb1/Rela.
* The complex of Creb1 group + Atf2 induces expression of Pcna/110310774 [PCNA].
* Jun/Fos induces expression of Mmp9.
* Tlr2 activates the complex of Myd88 + Tirap.
* The complex of Myd88 + Tirap activates the complex of Irak1 + Irak4.
* The complex of Irak1 + Irak4 activates Tirap.
* Nfkb1/Rela induces expression of Tnf and Il6.
* Irak4 activates Tlr4 and Traf6.
* Tlr4 activates Ticam2.
* Ticam2 activates Ticam1.
* Ticam1 activates Traf3.
* Traf3 activates Tbk1.
* Traf6 activates Tab1.
* Tlr3 activates Ticam1.
* Map3k7 activates Chuk/Ikbkb/Ikbkg, Map2k1/Map2k2, Map2k3/Map2k6 and Map2k4/Map2k7 by phosphorylation.
* Chuk/Ikbkb/Ikbkg phosphorylates Nfkbia.
* Map2k3/Map2k6 activates Mapk12 group (Mapk12, Mapk11, Mapk14, Mapk13) by phosphorylation.
* Mapk12 group activates Mapk10 group (Mapk10, Mapk9, Mapk8, Jun).
* Map2k1/Map2k2 activates Mapk12 group and Mapk10/Mapk9/Mapk8 by phosphorylation.
* Mapk10/Mapk9/Mapk8 activates Src.
* Mapk10/Mapk9/Mapk8 activates Mapk10 group by phosphorylation.
* 110288626 [IFNA] group (110288626 [IFNA], 110288627 [IFNA], 110288628 [IFNA], 110292605 [IFNA], 110292939 [IFNA], 110292945 [IFNA], 110292969 [IFNA], 110292975 [IFNA], 110292981 [IFNA], 110293011 [IFNA], 110293017 [IFNA], 110293025 [IFNA], 110293074 [IFNA]) activates Ifnar1.
* Ifnar1 indirectly activates the complex of Stat1 + Stat2 by phosphorylation.
* The complex of Stat1 + Stat2 induces expression of Myd88.
* Rigi activates Mavs.
* Mavs activates Traf3.
* Ifih1 activates Mavs.
* The complex of Tbk1 + Ikbke activates Irf3/Irf7 by phosphorylation.
* Irf3/Irf7 induces expression of 110288626 [IFNA] group and Ifnb1.

Genes
* Cdkn1a (110283679): cyclin-dependent kinase inhibitor 1 [K06625]
* Ticam1 (110283813): TIR domain-containing adapter molecule 1 [K05842]
* Tnf (110284110): tumor necrosis factor [K03156]
* Ticam2 (110284753): TIR domain-containing adapter molecule 2 [K05409]
* Nfatc1 (110284760): nuclear factor of activated T-cells, cytoplasmic 1 isoform X2 [K04446]
* Smad4 (110284933): mothers against decapentaplegic homolog 4 isoform X1 [K04501]
* Chuk (110285285): inhibitor of nuclear factor kappa-B kinase subunit alpha isoform X1 [K04467; EC 2.7.11.10]
* Jak2 (110285435): tyrosine-protein kinase JAK2 [K04447; EC 2.7.10.2]
* Bad (110285481): bcl2-associated agonist of cell death isoform X1 [K02158]
* Creb1 (110285614): cyclic AMP-responsive element-binding protein 1 isoform X2 [K05870]
* Fas (110285655): tumor necrosis factor receptor superfamily member 6 isoform X1 [K04390]
* Rela (110285703): transcription factor p65 [K04735]
* Ddb1 (110285966): DNA damage-binding protein 1 [K10610]
* Pcna (110285987): proliferating cell nuclear antigen [K04802]
* Atf2 (110286367): cyclic AMP-dependent transcription factor ATF-2 isoform X1 [K04450]
* Elk1 (110286681): ETS domain-containing protein Elk-1 [K04375]
* Irak1 (110286819): interleukin-1 receptor-associated kinase 1 isoform X1 [K04730; EC 2.7.11.1]
* Atp6ap1 (110286977): V-type proton ATPase subunit S1 [K03662]
* Ikbkg (110287188): NF-kappa-B essential modulator isoform X4 [K07210]
* Araf (110287540): serine/threonine-protein kinase A-Raf isoform X1 [K08845; EC 2.7.11.1]
* Ddx3x (110287553): ATP-dependent RNA helicase DDX3X [K11594; EC 5.6.2.7]
* 110288626: interferon alpha [K05414]
* 110288627: interferon alpha [K05414]
* 110288628: interferon alpha [K05414]
* Creb3l1 (110289497): cyclic AMP-responsive element-binding protein 3-like protein 1 isoform X2 [K09048]
* Ifih1 (110289518): interferon-induced helicase C domain-containing protein 1 [K12647; EC 5.6.2.6]
* E2f1 (110289983): transcription factor E2F1 [K17454]
* Mmp9 (110290048): matrix metalloproteinase-9 isoform X1 [K01403; EC 3.4.24.35]
* Ddb2 (110290093): DNA damage-binding protein 2 isoform X1 [K10140]
* Traf6 (110290132): TNF receptor-associated factor 6 [K03175; EC 2.3.2.27]
* Pik3ca (110290798): phosphatidylinositol 4,5-bisphosphate 3-kinase catalytic subunit alpha isoform [K00922; EC 2.7.1.153]
* Nras (110290873): GTPase NRas [K07828]
* Nfkb1 (110291231): nuclear factor NF-kappa-B p105 subunit isoform X1 [K02580]
* Tlr2 (110291353): toll-like receptor 2 [K10159]
* Creb3l4 (110291408): cyclic AMP-responsive element-binding protein 3-like protein 4 [K09048]
* Ccna2 (110291472): cyclin-A2 [K06627]
* Ccna1 (110291693): cyclin-A1 isoform X1 [K06627]
* Casp8 (110291975): caspase-8 [K04398; EC 3.4.22.61]
* Ccne2 (110292124): G1/S-specific cyclin-E2 isoform X1 [K06626]
* Pik3cd (110292183): phosphatidylinositol 4,5-bisphosphate 3-kinase catalytic subunit delta isoform isoform X1 [K00922; EC 2.7.1.153]
* Jak1 (110292243): tyrosine-protein kinase JAK1 [K11217; EC 2.7.10.2]
* Map3k7 (110292293): mitogen-activated protein kinase kinase kinase 7 isoform X1 [K04427; EC 2.7.11.25]
* Hspg2 (110292307): basement membrane-specific heparan sulfate proteoglycan core protein [K06255]
* Rigi (110292323): probable ATP-dependent RNA helicase DDX58 [K12646; EC 5.6.2.6]
* Tgfbr1 (110292408): TGF-beta receptor type-1 isoform X1 [K04674; EC 2.7.11.30]
* Jun (110292423): transcription factor AP-1 [K04448]
* 110292605: interferon alpha [K05414]
* Pik3r3 (110292624): phosphatidylinositol 3-kinase regulatory subunit gamma [K02649]
* Creb3 (110292754): cyclic AMP-responsive element-binding protein 3 [K09048]
* 110292939: interferon alpha [K05414]
* 110292945: interferon alpha [K05414]
* Tgfb2 (110292955): transforming growth factor beta-2 proprotein isoform X1 [K13376]
* 110292969: interferon alpha [K05414]
* 110292975: interferon alpha [K05414]
* 110292981: interferon alpha [K05414]
* 110293011: interferon alpha [K05414]
* 110293017: interferon alpha [K05414]
* 110293025: interferon alpha [K05414]
* 110293074: interferon alpha [K05414]
* Tlr4 (110293229): toll-like receptor 4 [K10160]
* Casp9 (110293440): caspase-9 [K04399; EC 3.4.22.62]
* E2f2 (110293508): transcription factor E2F2 isoform X1 [K09389]
* Ifnb1 (110293791): interferon beta [K05415]
* Stat4 (110293862): signal transducer and activator of transcription 4 [K11222]
* Mapk10 (110294148): mitogen-activated protein kinase 10 isoform X1 [K04440; EC 2.7.11.24]
* Akt3 (110294471): RAC-gamma serine/threonine-protein kinase isoform X1 [K04456; EC 2.7.11.1]
* Il6 (110295330): interleukin-6 [K05405]
* Braf (110295945): serine/threonine-protein kinase B-raf isoform X5 [K04365; EC 2.7.11.1]
* Creb3l2 (110296066): cyclic AMP-responsive element-binding protein 3-like protein 2 isoform X1 [K09048]
* Kras (110296194): GTPase KRas isoform X1 [K07827]
* Creb5 (110296203): cyclic AMP-responsive element-binding protein 5 isoform X1 [K09047]
* Cycs (110296815): cytochrome c [K08738]
* Raf1 (110296919): RAF proto-oncogene serine/threonine-protein kinase isoform X1 [K04366; EC 2.7.11.1]
* Hras (110297313): GTPase HRas isoform X2 [K02833]
* Akt2 (110297609): RAC-beta serine/threonine-protein kinase [K04456; EC 2.7.11.1]
* Prkcg (110297763): protein kinase C gamma type [K19663; EC 2.7.11.13]
* Prkcb (110297826): protein kinase C beta type isoform X1 [K19662; EC 2.7.11.13]
* Mapk3 (110297836): mitogen-activated protein kinase 3 [K04371; EC 2.7.11.24]
* Bax (110297919): apoptosis regulator BAX isoform X1 [K02159]
* Irf7 (110297922): interferon regulatory factor 7 isoform X1 [K09447]
* Fadd (110298222): FAS-associated death domain protein [K02373]
* Irf3 (110298322): interferon regulatory factor 3 [K05411]
* Tgfb1 (110298438): transforming growth factor beta-1 proprotein [K13375]
* Ccne1 (110298604): G1/S-specific cyclin-E1 [K06626]
* Map2k7 (110299603): dual specificity mitogen-activated protein kinase kinase 7 isoform X1 [K04431; EC 2.7.12.2]
* Jak3 (110299617): tyrosine-protein kinase JAK3 [K11218; EC 2.7.10.2]
* Nfatc3 (110299723): nuclear factor of activated T-cells, cytoplasmic 3 isoform X1 [K17333]
* Casp3 (110299851): caspase-3 [K02187; EC 3.4.22.56]
* Pik3r2 (110299855): phosphatidylinositol 3-kinase regulatory subunit beta isoform X1 [K02649]
* Vdac3 (110300156): voltage-dependent anion-selective channel protein 3 [K15041]
* Ikbkb (110300158): inhibitor of nuclear factor kappa-B kinase subunit beta [K07209; EC 2.7.11.10]
* Tlr3 (110300361): toll-like receptor 3 [K05401]
* Faslg (110300709): tumor necrosis factor ligand superfamily member 6 isoform X1 [K04389]
* Myd88 (110301084): myeloid differentiation primary response protein MyD88 [K04729]
* Smad3 (110301346): mothers against decapentaplegic homolog 3 [K23605]
* Pik3cb (110301355): phosphatidylinositol 4,5-bisphosphate 3-kinase catalytic subunit beta isoform [K00922; EC 2.7.1.153]
* Map2k1 (110301502): dual specificity mitogen-activated protein kinase kinase 1 [K04368; EC 2.7.12.2]
* Ikbke (110301565): inhibitor of nuclear factor kappa-B kinase subunit epsilon isoform X1 [K07211; EC 2.7.11.10]
* Tgfbr2 (110301725): TGF-beta receptor type-2 isoform X1 [K04388; EC 2.7.11.30]
* Tirap (110301823): toll/interleukin-1 receptor domain-containing adapter protein [K05403]
* 110302047: caspase-12 isoform X2 [K04741; EC 3.4.22.-]
* Bcl2 (110302433): apoptosis regulator Bcl-2 [K02161]
* Tyk2 (110302481): non-receptor tyrosine-protein kinase TYK2 [K11219; EC 2.7.10.2]
* Apaf1 (110302801): apoptotic protease-activating factor 1 isoform X1 [K02084]
* Stat2 (110302854): signal transducer and activator of transcription 2 isoform X1 [K11221]
* 110302889: putative ATP-dependent RNA helicase Pl10 [K11594; EC 5.6.2.7]
* Map2k2 (110303196): dual specificity mitogen-activated protein kinase kinase 2 isoform X1 [K04369; EC 2.7.12.2]
* Cdk2 (110303221): cyclin-dependent kinase 2 isoform X1 [K02206; EC 2.7.11.22]
* Tbk1 (110303265): serine/threonine-protein kinase TBK1 [K05410; EC 2.7.11.10]
* Creb3l3 (110303337): cyclic AMP-responsive element-binding protein 3-like protein 3 [K09048]
* Tab2 (110303600): TGF-beta-activated kinase 1 and MAP3K7-binding protein 2 [K04404]
* 110303728: cytochrome c [K08738]
* Egr2 (110303857): E3 SUMO-protein ligase EGR2 isoform X1 [K12496]
* Stat6 (110303914): signal transducer and activator of transcription 6 [K11225]
* Mapk9 (110304169): mitogen-activated protein kinase 9 isoform X1 [K04440; EC 2.7.11.24]
* Prkca (110304357): protein kinase C alpha type [K02677; EC 2.7.11.13]
* 110304461: signal transducer and activator of transcription 5A [K11223]
* Map2k6 (110304684): dual specificity mitogen-activated protein kinase kinase 6 isoform X1 [K04433; EC 2.7.12.2]
* Grb2 (110304772): growth factor receptor-bound protein 2 isoform X1 [K04364]
* Map2k4 (110304803): dual specificity mitogen-activated protein kinase kinase 4 isoform X1 [K04430; EC 2.7.12.2]
* Stat1 (110304843): signal transducer and activator of transcription 1-alpha/beta isoform X1 [K11220]
* Map2k3 (110304977): dual specificity mitogen-activated protein kinase kinase 3 [K04432; EC 2.7.12.2]
* Tp53 (110305297): cellular tumor antigen p53 isoform X1 [K04451]
* Birc5 (110305684): baculoviral IAP repeat-containing protein 5 [K08731]
* Stat5b (110306026): signal transducer and activator of transcription 5B [K11224]
* Stat3 (110306201): signal transducer and activator of transcription 3 isoform X1 [K04692]
* Tgfb3 (110306834): transforming growth factor beta-3 proprotein [K13377]
* Nfkbia (110306864): NF-kappa-B inhibitor alpha [K04734]
* Ywhaq (110306902): 14-3-3 protein theta [K16197]
* Traf3 (110306954): TNF receptor-associated factor 3 [K03174]
* Sos2 (110306968): son of sevenless homolog 2 isoform X1 [K03099]
* Akt1 (110307022): RAC-alpha serine/threonine-protein kinase isoform X1 [K04456; EC 2.7.11.1]
* Fos (110307063): proto-oncogene c-Fos [K04379]
* Mavs (110307081): mitochondrial antiviral-signaling protein [K12648]
* Slc10a1 (110307357): sodium/bile acid cotransporter isoform X1 [K14341]
* Map3k1 (110307741): mitogen-activated protein kinase kinase kinase 1 isoform X1 [K04416; EC 2.7.11.25]
* Pik3r1 (110308009): phosphatidylinositol 3-kinase regulatory subunit alpha isoform X1 [K02649]
* E2f3 (110308034): transcription factor E2F3 isoform X1 [K06620]
* Nfatc2 (110308382): nuclear factor of activated T-cells, cytoplasmic 2 isoform X1 [K17332]
* Mapk8 (110308920): mitogen-activated protein kinase 8 isoform X1 [K04440; EC 2.7.11.24]
* Ptk2b (110308944): protein-tyrosine kinase 2-beta isoform X1 [K05871; EC 2.7.10.2]
* Nfatc4 (110309052): nuclear factor of activated T-cells, cytoplasmic 4 isoform X1 [K17334]
* Rb1 (110309179): retinoblastoma-associated protein [K06618]
* 110309371: cytochrome c [K08738]
* Egr3 (110309534): early growth response protein 3 isoform X1 [K12497]
* Src (110310031): proto-oncogene tyrosine-protein kinase Src isoform X1 [K05704; EC 2.7.10.2]
* Ywhaz (110310210): 14-3-3 protein zeta/delta [K16197]
* Tab1 (110310212): TGF-beta-activated kinase 1 and MAP3K7-binding protein 1 [K04403]
* Ep300 (110310313): LOW QUALITY PROTEIN: histone acetyltransferase p300 [K04498; EC 2.3.1.48]
* Myc (110310583): myc proto-oncogene protein [K04377]
* Irak4 (110310638): interleukin-1 receptor-associated kinase 4 [K04733; EC 2.7.11.1]
* 110310774: proliferating cell nuclear antigen [K04802]
* Atf4 (110310868): cyclic AMP-dependent transcription factor ATF-4 [K04374]
* Mapk12 (110310902): mitogen-activated protein kinase 12 [K04441; EC 2.7.11.24]
* Mapk11 (110310903): mitogen-activated protein kinase 11 isoform X2 [K04441; EC 2.7.11.24]
* Crebbp (110311224): CREB-binding protein isoform X1 [K04498; EC 2.3.1.48]
* Mapk1 (110311382): mitogen-activated protein kinase 1 [K04371; EC 2.7.11.24]
* Ifnar1 (110311756): interferon alpha/beta receptor 1 [K05130]
* Sos1 (110312423): son of sevenless homolog 1 [K03099]
* Mapk14 (110312437): mitogen-activated protein kinase 14 isoform X1 [K04441; EC 2.7.11.24]
* Atf6b (110312537): cyclic AMP-dependent transcription factor ATF-6 beta [K09049]
* Mapk13 (110312562): mitogen-activated protein kinase 13 [K04441; EC 2.7.11.24]
* Ywhab (110312563): 14-3-3 protein beta/alpha [K16197]

Compounds on the reference map, across all species
Calcium cation

Diseases
* Hepatitis B (H00412)

Related pathways
* MAPK signaling pathway; NF-kappa B signaling pathway; Cell cycle; p53 signaling pathway; PI3K-Akt signaling pathway; Apoptosis; Toll-like receptor signaling pathway; RIG-I-like receptor signaling pathway; JAK-STAT signaling pathway
